# Coenzyme metabolism > prenylquinone biosynthesis > accessory protein activities > ABC1-type kinase (COQ8)

Organism: Brassica oleracea
Source: MapMan bin assignment (PLAZA 5.0)

Genes assigned to this bin (1):
- BolC9t53062H

Identifier: 7.8.5.2
Parent bin: Coenzyme metabolism > prenylquinone biosynthesis > accessory protein activities
